MapMan bin: Lipid metabolism > fatty acid biosynthesis > acetyl-CoA generation > plastidial pyruvate dehydrogenase complex > dihydrolipoamide acetyltransferase component E2
Species: Elaeis guineensis
Database: MapMan bin assignment (PLAZA 5.0)
Identifier: 5.1.2.2.2
Parent bin: Lipid metabolism > fatty acid biosynthesis > acetyl-CoA generation > plastidial pyruvate dehydrogenase complex

Genes assigned to this bin (3):
- p5.00_sc00571_p0005
- p5.00_sc00045_p0106
- p5.00_sc01376_p0002
